MapMan bin: Vesicle trafficking > retrograde trafficking > Coat protein I (COPI) coatomer machinery
Species: Chenopodium quinoa
Database: MapMan bin assignment (MapMan store resource 546)
Identifier: 22.2.1
Parent bin: Vesicle trafficking > retrograde trafficking
Child terms with annotated genes: Vesicle trafficking > retrograde trafficking > Coat protein I (COPI) coatomer machinery > coat protein complex (19); Vesicle trafficking > retrograde trafficking > Coat protein I (COPI) coatomer machinery > coat protein recruiting (46)

Vesicle trafficking > retrograde trafficking > Coat protein I (COPI) coatomer machinery > coat protein complex (19):
aur62001362-ra, aur62001516-ra, aur62002361-ra, aur62009852-ra, aur62010424-ra, aur62011277-ra, aur62011332-ra, aur62011579-ra, aur62011624-ra, aur62014444-ra, aur62016395-ra, aur62016439-ra, aur62016729-ra, aur62016797-ra, aur62023824-ra, aur62025639-ra, aur62027344-ra, aur62034553-ra, aur62042515-ra

Vesicle trafficking > retrograde trafficking > Coat protein I (COPI) coatomer machinery > coat protein recruiting (46):
- aur62000436-ra
- aur62002578-ra
- aur62003933-ra
- aur62004225-ra
- aur62005395-ra
- aur62005710-ra
- aur62005846-ra
- aur62005906-ra
- aur62006781-ra
- aur62007295-ra
- aur62009527-ra
- aur62010132-ra
- aur62010209-ra
- aur62011009-ra
- aur62011749-ra
- aur62012871-ra
- aur62013125-ra
- aur62013198-ra
- aur62013623-ra
- aur62014057-ra
- aur62014729-ra
- aur62015604-ra
- aur62016911-ra
- aur62017641-ra
- aur62018710-ra
- aur62020271-ra
- aur62021520-ra
- aur62022449-ra
- aur62023914-ra
- aur62028161-ra
- aur62028845-ra
- aur62029315-ra
- aur62030000-ra
- aur62032838-ra
- aur62033078-ra
- aur62036504-ra
- aur62037071-ra
- aur62037731-ra
- aur62038250-ra
- aur62038332-ra
- aur62039320-ra
- aur62039985-ra
- aur62041692-ra
- aur62041756-ra
- aur62042039-ra
- aur62043298-ra
